Chromatin organisation > post-translational histone modification > PRC1 bifunctional histone ubiquitination and methylation reader complex > associated factors > methylation reader (SHL/EBS)
Oryza alta, MapMan bin assignment (PLAZA 5.0)

Identifier: 12.3.6.2.1
Parent bin: Chromatin organisation > post-translational histone modification > PRC1 bifunctional histone ubiquitination and methylation reader complex > associated factors

Genes assigned to this bin (8):
GWHGAZTO027155, GWHGAZTO042355, GWHGAZTO048538, GWHGAZTO051192, GWHGAZTO077032, GWHGAZTO090012, GWHGAZTO095116, GWHGAZTO097624
